Pathway: Penicillin and cephalosporin biosynthesis - Streptomyces violascens
KEGG pathway svio00311
Organism: Streptomyces violascens (Prokaryotes > Bacteria > Actinomycetota > Streptomyces)
Derived from the reference map by orthology, which does not show that the pathway is active here.
Class: Metabolism > Biosynthesis of other secondary metabolites

Penicillins (Penams) and cephalosporins (cephems) are beta-lactam antibiotics containing 6-aminopenicillanate (6-APA) and 7-aminocephalosporanate (7-ACA) nuclei, respectively. 6-APA and 7-ACA are key intermediates for a variety of semisynthetic penicillin and cephalosporin derivatives. Penicillins are produced only by fungi, while cephalosporins (including cephamycins) are produced by fungi and bacteria. Both antibiotics are synthesized from L-2-aminoadipate, L-cysteine and L-valine through a common pathway. It starts with the condensation of these three amino acids by the non-ribosomal peptide synthetase to form the tripeptide delta-(L-2-aminoadipyl)-L-cysteinyl-D-valine (ACV). The linear ACV tripeptide is then converted to bicyclic isopenicillin N by isopenicillin N synthase, in which the beta-lactam ring is formed. Isopenicillin N is the branch point of penicillin and cephalosporin pathways.

Reactions:
- Cephalosporin C => Deacetylcephalosporin C. Cephalosporin C + H2O <=> Deacetylcephalosporin C + Acetate (R03062, EC 3.1.1.41). Catalysed by cephalosporin-C deacetylase: HWN34_19725, HWN34_28955.
- Cephalosporin C => (7R)-7-(5-Carboxy-5-oxopentanoyl)aminocephalosporinate. Cephalosporin C + H2O + Oxygen <=> (7R)-7-(5-Carboxy-5-oxopentanoyl)aminocephalosporinate + Ammonia + Hydrogen peroxide (R07400, EC 1.4.3.3). Catalysed by D-amino-acid oxidase: HWN34_02430.
- Penicillin => 6-Aminopenicillanate. Penicillin + H2O <=> Carboxylate + 6-Aminopenicillanate (R02170, EC 3.5.1.11). Catalysed by penicillin G amidase: HWN34_11355, HWN34_11715.
- Penicillin => Penicilloic acid. Penicillin + H2O <=> Penicilloic acid (R06363, EC 3.5.2.6). Catalysed by beta-lactamase class A: HWN34_05390, bla2a (HWN34_12415).
